Organism: Mus musculus
Source: Rat Genome Database Pathway Ontology annotations
Evidence codes: ISO sequence orthology

Genes annotated directly: ISO from SMPDB (30):
- Adra1a (adrenergic receptor, alpha 1a)
- Atp1a1 (ATPase, Na+/K+ transporting, alpha 1 polypeptide)
- Atp1a2 (ATPase, Na+/K+ transporting, alpha 2 polypeptide)
- Atp1a3 (ATPase, Na+/K+ transporting, alpha 3 polypeptide)
- Atp1a4 (ATPase, Na+/K+ transporting, alpha 4 polypeptide)
- Atp1b1 (ATPase, Na+/K+ transporting, beta 1 polypeptide)
- Atp1b2 (ATPase, Na+/K+ transporting, beta 2 polypeptide)
- Atp1b3 (ATPase, Na+/K+ transporting, beta 3 polypeptide)
- Atp1b4 (ATPase Na+/K+ transporting, beta 4 polypeptide)
- Cacna1a (calcium channel, voltage-dependent, P/Q type, alpha 1A subunit)
- Cacna2d2 (calcium channel, voltage-dependent, alpha 2/delta subunit 2)
- Cacnb1 (calcium channel, voltage-dependent, beta 1 subunit)
- Chrna4 (cholinergic receptor, nicotinic, alpha polypeptide 4)
- Chrnb2 (cholinergic receptor nicotinic beta 2 subunit)
- Drd1 (dopamine receptor D1)
- Fxyd2 (FXYD domain-containing ion transport regulator 2)
- Grin1 (glutamate receptor, ionotropic, NMDA1 (zeta 1))
- Grin2a (glutamate receptor, ionotropic, NMDA2A (epsilon 1))
- Grin3a (glutamate receptor ionotropic, NMDA3A)
- Htr1a (5-hydroxytryptamine (serotonin) receptor 1A)
- Kcnd2 (potassium voltage-gated channel, Shal-related family, member 2)
- Kcnip2 (Kv channel-interacting protein 2)
- Oprm1 (opioid receptor, mu 1)
- Pcsk2 (proprotein convertase subtilisin/kexin type 2)
- Pomc (pro-opiomelanocortin-alpha)
- Scn10a (sodium channel, voltage-gated, type X, alpha)
- Scn1b (sodium channel, voltage-gated, type I, beta)
- Slc6a2 (solute carrier family 6 (neurotransmitter transporter, noradrenalin), member 2)
- Slc6a3 (solute carrier family 6 (neurotransmitter transporter, dopamine), member 3)
- Slc6a4 (solute carrier family 6 (neurotransmitter transporter, serotonin), member 4)

Pathway: hydrocodone pharmacodynamics pathway
The pathway of hydrocodone-target interaction and of the biochemical or physiological responses to drug. It primarily acts on the mu-opioid receptor. Genetic variations can cause differences in the response of the organism to the drug.
Identifier: PW:0002452
Parent terms: is a hydrocodone drug pathway
